Pentose and glucuronate interconversions - Corynebacterium ramonii FRC0011
KEGG pathway cus00040
Organism: Corynebacterium ramonii FRC0011 (Prokaryotes > Bacteria > Actinomycetota > Corynebacterium)
Genes are placed on KEGG's reference pathway by orthology. The organism may not use every step.
Class: Metabolism > Carbohydrate metabolism

[Reactions]
* UDP-glucose <=> UDP-glucuronate. UDP-glucose + H2O + 2 NAD+ <=> UDP-glucuronate + 2 NADH + 2 H+ (R00286, EC 1.1.1.22). Catalysed by UDPglucose 6-dehydrogenase: udgA (CulFRC11_2027).
* D-Glucose 1-phosphate => UDP-glucose. UTP + D-Glucose 1-phosphate <=> Diphosphate + UDP-glucose (R00289, EC 2.7.7.9). Catalysed by UTP--glucose-1-phosphate uridylyltransferase: galU (CulFRC11_0715).
* D-Ribulose 5-phosphate <=> D-Xylulose 5-phosphate (R01529, EC 5.1.3.1). Catalysed by ribulose-phosphate 3-epimerase: rpe (CulFRC11_1200).
